Citrate cycle (TCA cycle) - Sulfurimicrobium lacus skT11
KEGG pathway slac00020
Organism: Sulfurimicrobium lacus skT11 (Prokaryotes > Bacteria > Betaproteobacteria > Sulfurimicrobium)
Genes are placed on KEGG's reference pathway by orthology. The organism may not use every step.
Only part of this genome's gene assignments is listed here.
Class: Metabolism > Carbohydrate metabolism

The citrate cycle (TCA cycle, Krebs cycle) is an important aerobic pathway for the final steps of the oxidation of carbohydrates and fatty acids. The cycle starts with acetyl-CoA, the activated form of acetate, derived from glycolysis and pyruvate oxidation for carbohydrates and from beta oxidation of fatty acids. The two-carbon acetyl group in acetyl-CoA is transferred to the four-carbon compound of oxaloacetate to form the six-carbon compound of citrate. In a series of reactions two carbons in citrate are oxidized to CO2 and the reaction pathway supplies NADH for use in the oxidative phosphorylation and other metabolic processes. The pathway also supplies important precursor metabolites including 2-oxoglutarate. At the end of the cycle the remaining four-carbon part is transformed back to oxaloacetate. According to the genome sequence data, many organisms seem to lack genes for the full cycle, but contain genes for specific segments.

Citrate cycle, first carbon oxidation, oxaloacetate => 2-oxoglutarate (module M00010, complete in this genome)
(1) Oxaloacetate + Acetyl-CoA <=> Citrate. Citrate + CoA <=> Acetyl-CoA + H2O + Oxaloacetate (R00351, EC 2.3.3.1). Catalysed by citrate synthase: gltA (SKTS_10400), SKTS_16970.
(2) Citrate <=> Isocitrate. Citrate <=> cis-Aconitate + H2O (R01325, EC 4.2.1.3). Catalysed by aconitate hydratase 2 / 2-methylisocitrate dehydratase: acnB (SKTS_12130). Then: Isocitrate <=> cis-Aconitate + H2O (R01900, EC 4.2.1.3). Catalysed by aconitate hydratase 2 / 2-methylisocitrate dehydratase: acnB. Alternatively: Citrate <=> Isocitrate (R01324, EC 4.2.1.3). Catalysed by aconitate hydratase 2 / 2-methylisocitrate dehydratase: acnB.
(3) Isocitrate => 2-Oxoglutarate. Isocitrate + NADP+ <=> Oxalosuccinate + NADPH + H+ (R01899, EC 1.1.1.42). Catalysed by isocitrate dehydrogenase: icd (SKTS_12250). Then: Oxalosuccinate <=> 2-Oxoglutarate + CO2 (R00268, EC 1.1.1.42). Catalysed by isocitrate dehydrogenase: icd. Alternatively: Isocitrate + NADP+ <=> 2-Oxoglutarate + CO2 + NADPH + H+ (R00267, EC 1.1.1.42). Catalysed by isocitrate dehydrogenase: icd.

Pyruvate oxidation, pyruvate => acetyl-CoA (module M00307, complete in this genome)
(1) Pyruvate + Thiamin diphosphate => 2-(alpha-Hydroxyethyl)thiamine diphosphate. Pyruvate + Thiamin diphosphate <=> 2-(alpha-Hydroxyethyl)thiamine diphosphate + CO2 (R00014, EC 1.2.4.1). Catalysed by pyruvate dehydrogenase E1 component: aceE (SKTS_26730).
(2) 2-(alpha-Hydroxyethyl)thiamine diphosphate + Enzyme N6-(lipoyl)lysine <=> [Dihydrolipoyllysine-residue acetyltransferase] S-acetyldihydrolipoyllysine + Thiamin diphosphate (R03270, EC 1.2.4.1). Catalysed by pyruvate dehydrogenase E1 component: aceE.
(3) [Dihydrolipoyllysine-residue acetyltransferase] S-acetyldihydrolipoyllysine <=> Acetyl-CoA + Enzyme N6-(dihydrolipoyl)lysine. Acetyl-CoA + Enzyme N6-(dihydrolipoyl)lysine <=> CoA + [Dihydrolipoyllysine-residue acetyltransferase] S-acetyldihydrolipoyllysine (R02569, EC 2.3.1.12). Catalysed by pyruvate dehydrogenase E2 component (dihydrolipoyllysine-residue acetyltransferase): aceF (SKTS_26720).
- Alternative to steps 1-3: Pyruvate => Acetyl-CoA. Pyruvate + CoA + NAD+ <=> Acetyl-CoA + CO2 + NADH + H+ (R00209, EC 1.2.1.104). Catalysed by pyruvate dehydrogenase E1 component: aceE; dihydrolipoyl dehydrogenase: lpdA (SKTS_26710); pyruvate dehydrogenase E2 component (dihydrolipoyllysine-residue acetyltransferase): aceF. Alternatively: 2 Reduced ferredoxin + Acetyl-CoA + CO2 + 2 H+ <=> 2 Oxidized ferredoxin + Pyruvate + CoA (R01196, EC 1.2.7.1, 1.2.7.11). Catalysed by 2-oxoglutarate/2-oxoacid ferredoxin oxidoreductase subunit alpha: SKTS_06200; 2-oxoglutarate/2-oxoacid ferredoxin oxidoreductase subunit beta: SKTS_06210; pyruvate-ferredoxin/flavodoxin oxidoreductase: SKTS_26920. Alternatively: Pyruvate + CoA + Oxidized flavodoxin <=> Acetyl-CoA + CO2 + Reduced flavodoxin (R10866, EC 1.2.8.1). Catalysed by pyruvate-ferredoxin/flavodoxin oxidoreductase: SKTS_26920.
(4) Enzyme N6-(dihydrolipoyl)lysine <=> Enzyme N6-(lipoyl)lysine. Enzyme N6-(dihydrolipoyl)lysine + NAD+ <=> Enzyme N6-(lipoyl)lysine + NADH + H+ (R07618, EC 1.8.1.4). Catalysed by dihydrolipoyl dehydrogenase: lpdA.

Citrate cycle (TCA cycle, Krebs cycle) (module M00009, partly present)
(1) Acetyl-CoA + Oxaloacetate <=> Citrate. Reaction R00351 (gltA, SKTS_16970), as in step 1 of module M00010.
(2) Citrate <=> Isocitrate. Reaction R01325 (acnB), as in step 2 of module M00010. Then: Reaction R01900 (acnB), as in step 2 of module M00010. Alternatively: Reaction R01324 (acnB), as in step 2 of module M00010.
(3) Isocitrate => 2-Oxoglutarate. Reaction R01899 (icd), as in step 3 of module M00010. Then: Reaction R00268 (icd), as in step 3 of module M00010. Alternatively: Reaction R00267 (icd), as in step 3 of module M00010.
(4) 2-Oxoglutarate + Enzyme N6-(lipoyl)lysine => [Dihydrolipoyllysine-residue succinyltransferase] S-succinyldihydrolipoyllysine. 2-Oxoglutarate + Thiamin diphosphate <=> 3-Carboxy-1-hydroxypropyl-ThPP + CO2 (R00621, EC 1.2.4.2). Catalysed by 2-oxoglutarate dehydrogenase E1 component: sucA (SKTS_10410). Then: 3-Carboxy-1-hydroxypropyl-ThPP + Enzyme N6-(lipoyl)lysine <=> [Dihydrolipoyllysine-residue succinyltransferase] S-succinyldihydrolipoyllysine + Thiamin diphosphate (R03316, EC 1.2.4.2). Catalysed by 2-oxoglutarate dehydrogenase E1 component: sucA. Alternatively: 2-Oxoglutarate + Enzyme N6-(lipoyl)lysine <=> [Dihydrolipoyllysine-residue succinyltransferase] S-succinyldihydrolipoyllysine + CO2 (R01700, EC 1.2.4.2). Catalysed by 2-oxoglutarate dehydrogenase E1 component: sucA.
(5) [Dihydrolipoyllysine-residue succinyltransferase] S-succinyldihydrolipoyllysine <=> Succinyl-CoA + Enzyme N6-(dihydrolipoyl)lysine. Succinyl-CoA + Enzyme N6-(dihydrolipoyl)lysine <=> CoA + [Dihydrolipoyllysine-residue succinyltransferase] S-succinyldihydrolipoyllysine (R02570, EC 2.3.1.61). Catalysed by 2-oxoglutarate dehydrogenase E2 component (dihydrolipoamide succinyltransferase): sucB (SKTS_10420).
(6) Enzyme N6-(dihydrolipoyl)lysine <=> Enzyme N6-(lipoyl)lysine. Reaction R07618 (lpdA), as in step 4 of module M00307.
- Alternative to steps 4-5: 2-Oxoglutarate <=> Succinyl-CoA. 2 Reduced ferredoxin + Succinyl-CoA + CO2 + 2 H+ <=> 2 Oxidized ferredoxin + 2-Oxoglutarate + CoA (R01197, EC 1.2.7.11, 1.2.7.3). Catalysed by 2-oxoglutarate/2-oxoacid ferredoxin oxidoreductase subunit alpha: SKTS_06200; 2-oxoglutarate/2-oxoacid ferredoxin oxidoreductase subunit beta: SKTS_06210; 2-oxoglutarate ferredoxin oxidoreductase subunit delta: SKTS_06190; 2-oxoglutarate ferredoxin oxidoreductase subunit gamma: SKTS_06220.
(7) Succinyl-CoA <=> Succinate. ATP + Succinate + CoA <=> ADP + Orthophosphate + Succinyl-CoA (R00405, EC 6.2.1.5). Catalysed by succinyl-CoA synthetase alpha subunit: SKTS_18940; succinyl-CoA synthetase beta subunit: sucC (SKTS_18930).
(8) Succinate <=> Fumarate. Quinone + Succinate <=> Hydroquinone + Fumarate (R02164, EC 1.3.5.1). Catalysed by succinate dehydrogenase flavoprotein subunit: sdhA (SKTS_10270); succinate dehydrogenase iron-sulfur subunit: sdhB (SKTS_10280); succinate dehydrogenase cytochrome b subunit: sdhC (SKTS_10250); succinate dehydrogenase membrane anchor subunit: sdhD (SKTS_10260).
(9) Fumarate <=> (S)-Malate. (S)-Malate <=> Fumarate + H2O (R01082, EC 4.2.1.2). Catalysed by fumarate hydratase, class I: SKTS_19930; fumarate hydratase, class II: fumC (SKTS_23590).
(10) (S)-Malate => Oxaloacetate. Reaction R00342 or R00361.

Further reactions
- Pyruvate => Oxaloacetate. ATP + Pyruvate + HCO3- <=> ADP + Orthophosphate + Oxaloacetate (R00344, EC 6.4.1.1). Catalysed by pyruvate carboxylase subunit A: SKTS_19820; pyruvate carboxylase subunit B: SKTS_19810.

Modules complete in this genome
- Citrate cycle, first carbon oxidation, oxaloacetate => 2-oxoglutarate (M00010)
- Pyruvate oxidation, pyruvate => acetyl-CoA (M00307)
